Pathway: Carotenoid biosynthesis - Anatilimnocola aggregata
KEGG pathway aagg00906
Organism: Anatilimnocola aggregata (Prokaryotes > Bacteria > Planctomycetota > Anatilimnocola)
The steps and any description are KEGG's general ones. This genome's genes are matched to them by orthology.
Class: Metabolism > Metabolism of terpenoids and polyketides

Reactions:
* Geranylgeranyl diphosphate => Prephytoene diphosphate. 2 Geranylgeranyl diphosphate <=> Diphosphate + Prephytoene diphosphate (R02065, EC 2.5.1.32). Catalysed by 15-cis-phytoene synthase: crtB_2 (ETAA8_47010).
* Prephytoene diphosphate => 15-cis-Phytoene. Prephytoene diphosphate <=> Diphosphate + 15-cis-Phytoene (R04218, EC 2.5.1.32). Catalysed by 15-cis-phytoene synthase: crtB_2.
* Prephytoene diphosphate => 15-cis-Phytoene. Prephytoene diphosphate <=> all-trans-Phytoene + Diphosphate (R07270, EC 2.5.1.32). Catalysed by 15-cis-phytoene synthase: crtB_2.
